Organism: Microbacterium testaceum. Proteins placed by automatic annotation (unreviewed entries).

Sub-pathway: L-leucine from 3-methyl-2-oxobutanoate
Step 1 of 4: 2-isopropylmalate synthase (EC 2.3.3.13). Genes: leuA (DC432_10365, A0A2T7WFJ2), leuA (MTE01_25200, A0A4Y3QMV9)
  3-methyl-2-oxobutanoate + acetyl-CoA + H2O = (2S)-2-isopropylmalate + CoA + H(+) [RHEA:21524]
Step 2 of 4: 3-isopropylmalate dehydratase (EC 4.2.1.33). Genes: leuC (DC432_04260, A0A2T7WSZ4), leuD (DC432_04255, A0A2T7WU59), leuD (MTE01_31060, A0A4Y3QPS3), leuC (MTE01_31050, A0A4Y3QT08)
  (2R,3S)-3-isopropylmalate = (2S)-2-isopropylmalate [RHEA:32287]
Step 3 of 4: 3-isopropylmalate dehydrogenase (EC 1.1.1.85). Genes: leuB (DC432_04375, A0A2T7WT12), leuB (MTE01_19820, A0A4Y3QMD3)
  (2R,3S)-3-isopropylmalate + NAD(+) = 4-methyl-2-oxopentanoate + CO2 + NADH [RHEA:32271]
Step 4 of 4: branched-chain-amino-acid transaminase (EC 2.6.1.42). Genes: ilvE (MTE01_19810, A0A4Y3QKW3)
  L-leucine + 2-oxoglutarate = 4-methyl-2-oxopentanoate + L-glutamate [RHEA:18321]
  L-isoleucine + 2-oxoglutarate = (S)-3-methyl-2-oxopentanoate + L-glutamate [RHEA:24801]
  L-valine + 2-oxoglutarate = 3-methyl-2-oxobutanoate + L-glutamate [RHEA:24813]
Step 4 of 4: branched-chain-amino-acid transaminase (EC 2.6.1.42). Genes: DC432_04370 (A0A2T7WU82)
  L-leucine + 2-oxoglutarate = 4-methyl-2-oxopentanoate + L-glutamate [RHEA:18321]
  L-valine + 2-oxoglutarate = 3-methyl-2-oxobutanoate + L-glutamate [RHEA:24813]
  L-isoleucine + 2-oxoglutarate = (S)-3-methyl-2-oxopentanoate + L-glutamate [RHEA:24801]

Pathway: L-leucine biosynthesis (amino-acid biosynthesis) in Microbacterium testaceum.
